Sphingolipid metabolism - Trueperella bialowiezensis
KEGG pathway tbw00600
Organism: Trueperella bialowiezensis (Prokaryotes > Bacteria > Actinomycetota > Trueperella)
The steps and any description are KEGG's general ones. This genome's genes are matched to them by orthology.
Class: Metabolism > Lipid metabolism

Reactions
  GM4 => Galactosylceramide. Galactosylceramide + N-Acetylneuraminate <=> GM4 + H2O (R04018, EC 3.2.1.18). Catalysed by sialidase-1: nedA (NCTC13354_01304), nanA (NCTC13354_01448).
  GM3 => Lactosylceramide. Lactosylceramide + N-Acetylneuraminate <=> GM3 + H2O (R03491, EC 3.2.1.18). Catalysed by sialidase-1: nedA, nanA.
